Prephenate biosynthesis in Tamaricihabitans halophyticus

Class: Metabolic intermediate biosynthesis. Proteins placed by automatic annotation (unreviewed entries).

Other members. Genes: EV191_1142 (A0A4R2QGS5)
